A KEGG organism pathway
Organism: Chlorobium limicola (Prokaryotes > Bacteria > Chlorobiota > Chlorobium)
Projected from a reference pathway through KEGG orthologs, so not all of it need apply to this organism.

## Reactions
* UDP-alpha-D-galactose <=> UDP-glucose. UDP-glucose <=> UDP-alpha-D-galactose (R00291, EC 5.1.3.2). Catalysed by UDP-glucose 4-epimerase: Clim_1776.
* D-Tagatose 6-phosphate <=> D-Tagatose 1,6-bisphosphate. D-Tagatose 6-phosphate + ATP <=> D-Tagatose 1,6-bisphosphate + ADP (R03236, EC 2.7.1.11). Catalysed by 6-phosphofructokinase 1: Clim_0452.
* D-Tagatose 6-phosphate <=> D-Tagatose 1,6-bisphosphate. CTP + D-Tagatose 6-phosphate <=> CDP + D-Tagatose 1,6-bisphosphate (R03237, EC 2.7.1.11). Catalysed by 6-phosphofructokinase 1: Clim_0452.
* D-Tagatose 6-phosphate <=> D-Tagatose 1,6-bisphosphate. UTP + D-Tagatose 6-phosphate <=> UDP + D-Tagatose 1,6-bisphosphate (R03238, EC 2.7.1.11). Catalysed by 6-phosphofructokinase 1: Clim_0452.
* D-Tagatose 6-phosphate <=> D-Tagatose 1,6-bisphosphate. ITP + D-Tagatose 6-phosphate <=> IDP + D-Tagatose 1,6-bisphosphate (R03239, EC 2.7.1.11). Catalysed by 6-phosphofructokinase 1: Clim_0452.
* alpha-D-Glucose <=> alpha-D-Glucose 6-phosphate. ATP + alpha-D-Glucose <=> ADP + alpha-D-Glucose 6-phosphate (R01786, EC 2.7.1.2). Catalysed by glucokinase: Clim_2184.

Name of this pathway: Galactose metabolism - Chlorobium limicola
KEGG pathway cli00052
Class: Metabolism > Carbohydrate metabolism
